Organism: Cladophialophora yegresii CBS 114405. Proteins placed by automatic annotation (unreviewed entries).

Other members. Genes: A1O7_08498 (W9VRC5)

Pathway: pyridoxal 5'-phosphate salvage (cofactor metabolism) in Cladophialophora yegresii CBS 114405.
